Glutamine biosynthesis in Beggiatoa leptomitoformis D-402

Genome GCF_001305575.3 (Gammaproteobacteria); 5 of 6 orthologous groups present.

- GlnA, Glutamine synthetase (COG0174; EC 6.3.1.2): AL038_RS04035 (WP_101539099.1, 460 aa), AL038_RS17945 (WP_062155199.1, 469 aa)
- GltB1, Glutamate synthase domain 1 (COG0067; EC 1.4.1.13): AL038_RS03590 (WP_083991416.1, 1487 aa), AL038_RS11995 (WP_062153133.1, 299 aa)
- GltB2, Glutamate synthase domain 2 (COG0069; EC 1.4.1.13): AL038_RS02935 (WP_062148791.1, 440 aa), AL038_RS03590 (WP_083991416.1, 1487 aa)
- GltB3, Glutamate synthase domain 3 (COG0070; EC 1.4.1.13): AL038_RS03590 (WP_083991416.1, 1487 aa), AL038_RS12000 (WP_062153135.1, 228 aa)
- GltD, NADPH-dependent glutamate synthase small chain (COG0493; EC 1.4.1.13): AL038_RS03585 (WP_062149152.1, 477 aa), AL038_RS16180 (WP_062154578.1, 1148 aa)
Not found in this genome: GdhA (COG0334)
